MapMan bin: RNA biosynthesis > transcriptional regulation > transcriptional repression > transcriptional co-repressor (TPL/TPR)
Species: Setaria viridis
Database: MapMan bin assignment (PLAZA 5.0)
Identifier: 15.5.51.1
Parent bin: RNA biosynthesis > transcriptional regulation > transcriptional repression

Genes assigned to this bin (3):
- LOC117839226 (protein TPR3)
- LOC117857805 (protein TPR1)
- LOC117860442 (protein TOPLESS-RELATED PROTEIN 2)
